Cysteine biosynthesis in Methanospirillum hungatei JF-1

Genome GCF_000013445.1 (Euryarchaeota); 3 of 8 orthologous groups present.

- CysH, Phosphoadenylyl sulfate (PAPS) reductase (COG0175; EC 1.8.4.8): MHUN_RS11540 (WP_011449182.1, 885 aa), MHUN_RS13450 (WP_011449532.1, 466 aa)
  [thioredoxin]-disulfide + sulfite + adenosine 3',5'-bisphosphate + 2 H(+) = [thioredoxin]-dithiol + 3'-phosphoadenylyl sulfate
- CysE, Serine acetyltransferase (COG1045; EC 2.3.1.30): MHUN_RS11495 (WP_011449174.1, 327 aa)
  L-serine + acetyl-CoA = O-acetyl-L-serine + CoA
- CysK, Cysteine synthase (COG0031; EC 2.5.1.47): MHUN_RS11340 (WP_011449145.1, 316 aa)
  O-acetyl-L-serine + hydrogen sulfide = L-cysteine + acetate
Not found in this genome: CysN (COG2895), MET3 (COG2046), CysC (COG0529), CysJ (COG0369), CysI (COG0155)
